Organism: Vanessa tameamea. Proteins placed by automatic annotation (unreviewed entries).

Other members. Genes: LOC113394083 (A0A8B8HTU7)

Pathway: sulfur metabolism (energy metabolism) in Vanessa tameamea.
